Pathway: Nicotinate and nicotinamide metabolism - Papilio xuthus (Asian swallowtail)
KEGG pathway pxu00760
Organism: Papilio xuthus (Asian swallowtail) (Eukaryotes > Animals > Insects > Lepidoptera)
The steps and any description are KEGG's general ones. This genome's genes are matched to them by orthology.
Class: Metabolism > Metabolism of cofactors and vitamins

## Reactions
Nicotinate D-ribonucleotide <=> Deamino-NAD+. ATP + Nicotinate D-ribonucleotide <=> Diphosphate + Deamino-NAD+ (R03005, EC 2.7.7.1, 2.7.7.18). Catalysed by nicotinamide mononucleotide adenylyltransferase: Nmnat (106116341).
Deamino-NAD+ => NAD+. ATP + Deamino-NAD+ + L-Glutamine + H2O <=> AMP + Diphosphate + NAD+ + L-Glutamate (R00257, EC 6.3.5.1). Catalysed by NAD+ synthase (glutamine-hydrolysing): Nadsyn (106123505).
Nicotinate D-ribonucleotide <=> Nicotinate. Nicotinate D-ribonucleotide + Diphosphate + ADP + Orthophosphate <=> Nicotinate + 5-Phospho-alpha-D-ribose 1-diphosphate + ATP + H2O + H+ (R01724, EC 6.3.4.21). Catalysed by nicotinate phosphoribosyltransferase: Naprt (106124641).
Nicotinate D-ribonucleotide => Nicotinate D-ribonucleoside. Nicotinate D-ribonucleotide + H2O <=> Nicotinate D-ribonucleoside + Orthophosphate (R03346, EC 3.1.3.5). Catalysed by 5'-nucleotidase: 106116422, Nt5b (106122082).
Nicotinate D-ribonucleoside <=> Nicotinate. Nicotinate D-ribonucleoside + Orthophosphate <=> Nicotinate + alpha-D-Ribose 1-phosphate + H+ (R02295, EC 2.4.2.1). Catalysed by purine-nucleoside phosphorylase: 106121164.
Nicotinate D-ribonucleoside => Nicotinate D-ribonucleotide. Nicotinate D-ribonucleotide + ADP <=> Nicotinate D-ribonucleoside + ATP (R03347, EC 2.7.1.173). Catalysed by nicotinamide/nicotinate riboside kinase: 106118683.
NAD+ => Nicotinamide. NAD+ + H2O <=> Nicotinamide + ADP-ribose (R00102, EC 3.2.2.6). Catalysed by NAD(+) hydrolase SARM1: Sarm (106127104).
Nicotinamide D-ribonucleotide <=> NAD+. ATP + Nicotinamide D-ribonucleotide <=> Diphosphate + NAD+ (R00137, EC 2.7.7.1, 2.7.7.18). Catalysed by nicotinamide mononucleotide adenylyltransferase: Nmnat.
NAD+ => NADP+. ATP + NAD+ <=> ADP + NADP+ (R00104, EC 2.7.1.23). Catalysed by NAD+ kinase: Nadk2 (106124751), 106126738.
NAD+ => Nicotinamide. NAD+ + Histone N6-acetyl-L-lysine + H2O <=> Nicotinamide + Histone-L-lysine + O-Acetyl-ADP-ribose + H+ (R10633, EC 2.3.1.286). Catalysed by NAD-dependent protein deacetylase sirtuin 2: Sirt2 (106120311); NAD-dependent protein deacetylase/lipoamidase sirtuin 4: Sirt4 (106117892); NAD-dependent protein deacetylase sirtuin 5: 106120117; NAD-dependent protein deacetylase sirtuin 6: Sirt6 (106119345); NAD-dependent protein deacetylase sirtuin 7: Sirt7 (106118804).
NAD+ => Nicotinamide. NAD+ + Protein N6-acetyl-L-lysine + H2O <=> Nicotinamide + Protein lysine + O-Acetyl-ADP-ribose + H+ (R10634, EC 2.3.1.286). Catalysed by NAD-dependent protein deacetylase sirtuin 2: Sirt2; NAD-dependent protein deacetylase/lipoamidase sirtuin 4: Sirt4; NAD-dependent protein deacetylase sirtuin 5: 106120117; NAD-dependent protein deacetylase sirtuin 6: Sirt6; NAD-dependent protein deacetylase sirtuin 7: Sirt7.
NAD+ <=> NADP+. NADPH + NAD+ + H+ <=> NADP+ + NADH + H+ (R13176, EC 7.1.1.1). Catalysed by proton-translocating NAD(P)+ transhydrogenase: 106117179.
Nicotinamide D-ribonucleotide => Nicotinamide-beta-riboside. Nicotinamide D-ribonucleotide + H2O <=> Nicotinamide-beta-riboside + Orthophosphate (R02323, EC 3.1.3.5). Catalysed by 5'-nucleotidase: 106116422, Nt5b.
Nicotinamide-beta-riboside <=> Nicotinamide. Nicotinamide-beta-riboside + Orthophosphate <=> Nicotinamide + alpha-D-Ribose 1-phosphate (R02294, EC 2.4.2.1). Catalysed by purine-nucleoside phosphorylase: 106121164.
Nicotinamide-beta-riboside => Nicotinamide D-ribonucleotide. ATP + Nicotinamide-beta-riboside <=> ADP + Nicotinamide D-ribonucleotide (R02324, EC 2.7.1.22). Catalysed by nicotinamide/nicotinate riboside kinase: 106118683.
